MapMan bin: Protein biosynthesis > translation initiation > mRNA loading > RNA-cap-binding factor (4EHP)
Species: Eucalyptus grandis
Database: MapMan bin assignment (PLAZA 5.0)
Identifier: 17.4.2.6
Parent bin: Protein biosynthesis > translation initiation > mRNA loading

Genes assigned to this bin (1):
- LOC104442972 (eukaryotic translation initiation factor NCBP)
